A KEGG organism pathway
Organism: Mycolicibacterium fluoranthenivorans (Prokaryotes > Bacteria > Actinomycetota > Mycolicibacterium)
Genes are placed on KEGG's reference pathway by orthology. The organism may not use every step.
Only part of this genome's gene assignments is listed here.

## Reactions
  2-Oxo-2,3-dihydrofuran-5-acetate => 3-Oxoadipate. 2-Oxo-2,3-dihydrofuran-5-acetate + H2O <=> 3-Oxoadipate (R02991, EC 3.1.1.24). Catalysed by 3-oxoadipate enol-lactonase: pcaD (HZU40_13130).
  Cyclohexane-1-carboxylate => trans-4-Hydroxycyclohexanecarboxylate. Cyclohexane-1-carboxylate + 2 Reduced ferredoxin + Oxygen + 2 H+ <=> trans-4-Hydroxycyclohexanecarboxylate + 2 Oxidized ferredoxin + H2O (R13327, EC 1.14.15.40). Catalysed by 3-phenylpropionate/trans-cinnamate dioxygenase ferredoxin reductase component: HZU40_06205.
  2-Hydroxymuconate semialdehyde => 2-Hydroxy-2,4-pentadienoate. 2-Hydroxy-2,4-pentadienoate + Formate <=> 2-Hydroxymuconate semialdehyde + H2O (R02604, EC 3.7.1.9). Catalysed by 2-hydroxymuconate-semialdehyde hydrolase: HZU40_02650.
  4-Hydroxy-2-oxopentanoate => Acetaldehyde + Pyruvate. Acetaldehyde + Pyruvate <=> 4-Hydroxy-2-oxopentanoate (R00750, EC 4.1.3.39). Catalysed by 4-hydroxy 2-oxovalerate aldolase: dmpG (HZU40_02595), dmpG (HZU40_26990), dmpG (HZU40_29920), dmpG (HZU40_32635).
  Acetaldehyde <=> Acetyl-CoA. Acetaldehyde + CoA + NAD+ <=> Acetyl-CoA + NADH + H+ (R00228, EC 1.2.1.10). Catalysed by acetaldehyde dehydrogenase: HZU40_02590.
  3-Oxoadipyl-CoA => Succinyl-CoA + Acetyl-CoA. Succinyl-CoA + Acetyl-CoA <=> CoA + 3-Oxoadipyl-CoA (R00829, EC 2.3.1.16). Catalysed by acetyl-CoA acyltransferase: HZU40_02885.
  3,4-Dihydroxybenzoate => 3-Carboxy-cis,cis-muconate. 3,4-Dihydroxybenzoate + Oxygen <=> 3-Carboxy-cis,cis-muconate (R01631, EC 1.13.11.3). Catalysed by protocatechuate 3,4-dioxygenase, alpha subunit: pcaG (HZU40_13205); protocatechuate 3,4-dioxygenase, beta subunit: pcaH (HZU40_13210).
  3-Hydroxypimeloyl-CoA => 3-Oxopimeloyl-CoA. 3-Hydroxypimeloyl-CoA + NAD+ <=> 3-Oxopimeloyl-CoA + NADH + H+ (R05305, EC 1.1.1.35). Catalysed by 3-hydroxyacyl-CoA dehydrogenase / enoyl-CoA hydratase / 3-hydroxybutyryl-CoA epimerase: HZU40_31710.
  3-Oxopimeloyl-CoA => Glutaryl-CoA. 3-Oxopimeloyl-CoA + CoA <=> Glutaryl-CoA + Acetyl-CoA (R05586, EC 2.3.1.16). Catalysed by acetyl-CoA acyltransferase: HZU40_02885.
  Crotonoyl-CoA => (S)-3-Hydroxybutanoyl-CoA. (S)-3-Hydroxybutanoyl-CoA <=> Crotonoyl-CoA + H2O (R03026, EC 4.2.1.17). Catalysed by enoyl-CoA hydratase: HZU40_26455, HZU40_29430; 3-hydroxyacyl-CoA dehydrogenase / enoyl-CoA hydratase / 3-hydroxybutyryl-CoA epimerase: HZU40_31710.
  Acetoacetyl-CoA => Acetyl-CoA. 2 Acetyl-CoA <=> CoA + Acetoacetyl-CoA (R00238, EC 2.3.1.16, 2.3.1.9). Catalysed by acetyl-CoA C-acetyltransferase: HZU40_02960, HZU40_21295; acetyl-CoA acyltransferase: HZU40_02885.

Name of this pathway: Benzoate degradation - Mycolicibacterium fluoranthenivorans
KEGG pathway mflu00362
Class: Metabolism > Xenobiotics biodegradation and metabolism
